OGLUM06G27650 targets (part 2 of 2)
Oryza glumaepatula, PlantRegMap

Method: promoter scan with the factor's binding motif, no further support

Genes with the motif in their promoter, continued:
OGLUM09G16570 OGLUM09G08300 OGLUM05G01520 OGLUM06G12440 OGLUM01G19530 OGLUM03G33760 OGLUM05G25270 OGLUM05G03230 OGLUM03G37500 OGLUM05G08440 OGLUM05G22060 OGLUM07G06580 OGLUM08G19090 OGLUM05G01150 OGLUM04G29840 OGLUM08G12910 OGLUM11G20250 OGLUM07G19290 OGLUM09G09540 EPlOGLuG00000000990 OGLUM06G08890 OGLUM05G11790 OGLUM08G01270 OGLUM01G45340 OGLUM04G27410
OGLUM12G11640 OGLUM03G32330 OGLUM01G24110 OGLUM03G28910 OGLUM04G01840 OGLUM08G03170 OGLUM01G05540 OGLUM05G07080 OGLUM08G01570 OGLUM08G21470 OGLUM01G22410 OGLUM02G20450 OGLUM01G49010 OGLUM01G08890 OGLUM11G20580 OGLUM03G41720 OGLUM06G19070 OGLUM08G03710 OGLUM08G02820 OGLUM05G20350 OGLUM12G05370 OGLUM03G40570 OGLUM11G03590 OGLUM09G20780 OGLUM09G16590
OGLUM07G07370 OGLUM06G17570 OGLUM02G13960 OGLUM07G22010 OGLUM12G08550 OGLUM02G23730 OGLUM01G35900 OGLUM01G06550 OGLUM06G21500 OGLUM08G00080 OGLUM01G47520 OGLUM06G11040 OGLUM02G12470 EPlOGLuG00000000462 OGLUM09G04840 OGLUM01G15430 OGLUM11G06270 OGLUM04G09860 OGLUM05G04290 OGLUM04G29090 OGLUM01G01930 EPlOGLuG00000000231 OGLUM05G28090 OGLUM05G04280 OGLUM02G18920
OGLUM11G13420 OGLUM07G27300 OGLUM03G35410 OGLUM06G04960 OGLUM07G27070 OGLUM09G09390 OGLUM12G01730 EPlOGLuG00000000995 OGLUM07G05730 OGLUM01G02090 OGLUM06G18590 OGLUM09G16050 OGLUM07G02690 EPlOGLuG00000002409 OGLUM11G06350 OGLUM10G04150 OGLUM10G03810 OGLUM05G13990 EPlOGLuG00000003329 OGLUM06G00780 OGLUM05G13430 OGLUM10G14210 OGLUM01G28360 OGLUM04G09840 OGLUM09G06020
OGLUM11G08350 OGLUM05G09290 OGLUM01G43020 OGLUM04G16730 OGLUM12G18500 OGLUM04G19840 OGLUM03G00710 OGLUM06G26340 OGLUM01G35910 OGLUM12G09350 OGLUM09G12500 OGLUM02G29060 OGLUM03G07980 OGLUM03G25900 OGLUM12G01990 OGLUM10G02140 OGLUM12G20420 EPlOGLuG00000003545 OGLUM06G19830 OGLUM03G41440 OGLUM08G17910 OGLUM02G22600 OGLUM12G02480 OGLUM11G01230 OGLUM12G21630
EPlOGLuG00000003154 OGLUM02G28080 OGLUM08G12050 OGLUM09G04080 OGLUM11G11500 OGLUM04G28310 OGLUM04G27840 OGLUM03G03500 OGLUM07G25040 OGLUM02G21530 OGLUM07G07120 OGLUM01G07510 OGLUM08G03210 OGLUM01G00540 OGLUM02G21180 OGLUM03G16190 OGLUM04G10480 OGLUM02G39140 OGLUM03G12610 OGLUM06G14520 OGLUM05G07790 OGLUM04G06410 OGLUM06G03150 OGLUM10G08520 OGLUM02G09110
OGLUM07G25340 OGLUM01G40450 OGLUM05G22720 OGLUM08G10670 OGLUM01G15010 OGLUM03G28520 OGLUM01G07250 OGLUM09G15170 OGLUM06G08640 OGLUM12G04330 OGLUM09G17720 OGLUM06G28130 OGLUM12G16430 OGLUM06G02900 OGLUM10G16860 OGLUM02G10080 OGLUM11G14880 OGLUM03G41500 OGLUM01G04700 OGLUM09G01150 OGLUM12G00210 OGLUM02G06010 OGLUM01G05090 OGLUM11G19340 OGLUM02G07260
OGLUM06G29360 OGLUM03G00720 OGLUM06G08880 OGLUM12G02800 OGLUM08G04330 OGLUM02G29530 OGLUM12G15400 OGLUM10G15240 OGLUM01G18160 OGLUM07G23900 OGLUM05G08150 OGLUM05G01950 OGLUM07G06670 OGLUM02G16470 OGLUM12G01270 OGLUM08G21100 OGLUM03G40910 OGLUM08G00430 OGLUM11G00630 OGLUM04G09770 OGLUM10G19590 OGLUM01G14030 OGLUM09G05940 OGLUM04G06530 OGLUM01G03670
OGLUM01G30250 OGLUM09G15120 OGLUM09G21150 OGLUM02G01550 OGLUM08G07560 OGLUM07G13120 OGLUM05G12770 OGLUM04G00280 OGLUM01G44930 OGLUM05G23270 OGLUM04G15540 OGLUM07G02390 OGLUM01G46520 OGLUM11G05540 OGLUM01G27550 OGLUM10G15670 OGLUM06G19570 OGLUM04G26720 OGLUM08G16900 OGLUM07G00670 EPlOGLuG00000001936 OGLUM03G18120 OGLUM04G04870 EPlOGLuG00000003044 OGLUM06G25900
OGLUM05G23170 OGLUM11G01240 OGLUM01G30720 OGLUM03G02690 OGLUM02G10340 OGLUM06G22000 OGLUM10G19840 OGLUM11G08890 EPlOGLuG00000002691 OGLUM06G19640 OGLUM03G35700 OGLUM04G24500 OGLUM03G36500 OGLUM01G34070 OGLUM03G14950 OGLUM04G22840 OGLUM01G48980 OGLUM10G10920 OGLUM06G16150 OGLUM08G20910 OGLUM02G15280 OGLUM09G01240 OGLUM08G23750 OGLUM08G19630 OGLUM06G08260
OGLUM11G04760 OGLUM04G11570 OGLUM01G30070 OGLUM03G04660 OGLUM12G01790 OGLUM12G18400 OGLUM09G18960 OGLUM03G35090 OGLUM12G04700 OGLUM01G34240 OGLUM01G42800 OGLUM04G24280 OGLUM12G14160 OGLUM07G27050 OGLUM12G13930 OGLUM01G04000 OGLUM03G38690 OGLUM02G35950 OGLUM01G37460 OGLUM02G12940 OGLUM12G10680 OGLUM02G15900 OGLUM01G10530 OGLUM03G38400 EPlOGLuG00000003128
OGLUM12G00860 OGLUM01G26910 OGLUM05G19160 OGLUM05G29720 OGLUM01G06560 OGLUM07G24680 OGLUM11G20740 OGLUM08G20170 OGLUM11G07020 OGLUM10G05020 OGLUM06G01380 OGLUM10G02020 OGLUM09G15430 OGLUM01G09970 OGLUM01G29250 OGLUM03G22980 OGLUM03G28080 OGLUM09G00890 OGLUM09G18710 OGLUM08G14870 EPlOGLuG00000001405 OGLUM01G04430 OGLUM07G25960 OGLUM07G02430 OGLUM12G13360
OGLUM09G15990 OGLUM08G11700 OGLUM02G33440 OGLUM05G14320 OGLUM01G00480 EPlOGLuG00000000291 OGLUM04G07270 OGLUM03G27830 OGLUM03G14230 OGLUM10G00680 OGLUM04G24230 OGLUM03G38090 OGLUM08G18390 EPlOGLuG00000001544 OGLUM01G38040 EPlOGLuG00000003262 EPlOGLuG00000000430 OGLUM06G28270 OGLUM12G12120 OGLUM01G46940 EPlOGLuG00000003455 OGLUM06G27740 OGLUM03G27490 OGLUM04G23220 OGLUM01G16630
OGLUM06G12400 OGLUM06G24360 OGLUM03G33950 OGLUM03G09690 OGLUM07G04390 OGLUM08G10430 OGLUM06G22230 EPlOGLuG00000000863 OGLUM05G05990 OGLUM12G00810 OGLUM11G14540 OGLUM06G15180 OGLUM03G14900 OGLUM04G26430 EPlOGLuG00000002798 OGLUM03G32830 OGLUM09G11680 OGLUM01G15110 OGLUM03G26740 OGLUM03G41390 OGLUM09G01300 OGLUM01G13500 OGLUM01G18450 EPlOGLuG00000002312 OGLUM07G16900
OGLUM08G03490 OGLUM09G18920 OGLUM10G09080 OGLUM06G01780 OGLUM07G21040 OGLUM07G13380 OGLUM02G13180 OGLUM08G01130 OGLUM07G09160 OGLUM08G05970 OGLUM07G10880 OGLUM02G32200 OGLUM04G04860 OGLUM06G04180 OGLUM02G34370 OGLUM02G15110 OGLUM11G21680 OGLUM03G24770 OGLUM02G09870 OGLUM04G03150 OGLUM12G16550 OGLUM07G03110 OGLUM09G01730 EPlOGLuG00000002008 OGLUM07G21910
OGLUM04G08360 OGLUM03G00860 OGLUM08G08530 OGLUM03G36110 OGLUM02G38510 OGLUM04G02420 OGLUM12G02540 OGLUM03G41060 OGLUM06G05770 OGLUM06G25030 OGLUM06G28490 EPlOGLuG00000001065 OGLUM04G27240 OGLUM11G18420 OGLUM08G04530 OGLUM04G04160 OGLUM03G33940 OGLUM02G01460 OGLUM04G10880 OGLUM09G00470 OGLUM12G15780 OGLUM11G08120 EPlOGLuG00000000922 OGLUM04G30460 OGLUM08G04440
OGLUM02G00110 OGLUM05G06140 OGLUM02G10090 OGLUM01G01360 OGLUM06G08300 OGLUM06G28140 OGLUM02G04740 OGLUM08G18000 OGLUM11G00170 OGLUM06G23190 OGLUM07G02350 OGLUM05G04190 OGLUM05G21980 OGLUM05G07290 OGLUM08G09850 OGLUM03G06070 OGLUM08G12690 OGLUM05G19930 OGLUM11G04050 OGLUM12G16220 OGLUM10G12730 OGLUM01G07270 OGLUM05G11300 OGLUM04G22300 OGLUM09G16950
OGLUM11G21870 OGLUM03G23590 OGLUM01G16290 OGLUM03G36470 OGLUM11G21690 OGLUM08G19710 OGLUM02G01360 OGLUM08G07390 OGLUM02G27820 OGLUM06G19630 OGLUM01G45660 OGLUM12G01090 OGLUM01G49240 OGLUM02G15230 OGLUM04G12460 OGLUM03G30580 OGLUM07G08310 OGLUM12G21280 OGLUM07G27250 OGLUM03G09870 OGLUM11G04260 OGLUM07G21640 OGLUM12G05510 OGLUM02G28910 OGLUM01G12530
OGLUM02G17850 OGLUM10G12490 OGLUM06G18150 OGLUM11G02420 OGLUM03G08170 OGLUM08G05390 OGLUM08G02500 OGLUM12G20530 OGLUM09G03220 OGLUM03G35580 OGLUM01G27810 OGLUM09G04330 OGLUM02G30000 OGLUM07G02990 OGLUM06G18390 OGLUM11G20230 OGLUM04G17540 OGLUM09G17510 OGLUM07G12200 OGLUM12G08940 OGLUM11G10000 OGLUM03G28460 OGLUM01G33830 OGLUM11G09180 EPlOGLuG00000000230
OGLUM02G19130 OGLUM05G15700 OGLUM04G03330 OGLUM01G09180 OGLUM05G14620 OGLUM04G29350 OGLUM10G14340 OGLUM12G12840 OGLUM05G15900 OGLUM04G10130 OGLUM05G15760 OGLUM11G13780 OGLUM03G21390 OGLUM02G11130 OGLUM10G14900 EPlOGLuG00000003525 OGLUM07G05740 OGLUM01G02920 OGLUM03G30330 OGLUM07G10040 OGLUM06G10550 OGLUM04G05430 OGLUM06G25980 OGLUM03G29580 OGLUM05G14930
OGLUM03G39340 OGLUM06G11030 OGLUM02G28510 OGLUM06G00250 EPlOGLuG00000000767 OGLUM11G13680 OGLUM08G06130 OGLUM01G42440 OGLUM07G14360 OGLUM11G20330 OGLUM03G32250 OGLUM08G01160 OGLUM01G36640 OGLUM10G11100 OGLUM01G14990 OGLUM05G05140 OGLUM11G22540 OGLUM01G16960 OGLUM05G10980 OGLUM01G18690 OGLUM08G14800 OGLUM02G28650 OGLUM02G17030 OGLUM12G11660 OGLUM01G06000
OGLUM10G10350 OGLUM12G20030 OGLUM01G09020 OGLUM03G16220 OGLUM12G13770 OGLUM01G03870 OGLUM04G10720 OGLUM09G17970 OGLUM07G00860 OGLUM01G46370 OGLUM06G28990 OGLUM07G21240 OGLUM01G42880 OGLUM01G18830 OGLUM04G05780 EPlOGLuG00000003217 OGLUM01G34490 OGLUM08G10200 OGLUM05G08750 OGLUM05G08490 OGLUM04G11990 OGLUM01G25080 OGLUM12G06710 OGLUM11G16740 OGLUM09G20370
OGLUM11G07390 OGLUM01G08020 OGLUM06G23660 OGLUM08G00660 OGLUM06G15770 OGLUM04G05140 OGLUM02G07350 OGLUM02G20610 OGLUM01G25450 OGLUM04G11380 OGLUM04G03570 OGLUM08G11100 OGLUM02G20420 OGLUM02G15390 OGLUM12G21810 OGLUM11G03010 OGLUM03G39050 OGLUM11G07050 OGLUM02G12620 OGLUM12G05170 OGLUM11G22970 EPlOGLuG00000001180 OGLUM01G27590 EPlOGLuG00000001153 OGLUM03G12110
OGLUM01G02200 OGLUM07G15310 OGLUM07G03130 OGLUM03G39210 OGLUM10G01470 EPlOGLuG00000002807 OGLUM10G09160 OGLUM02G21820 OGLUM02G20980 OGLUM03G00900 OGLUM11G06780 EPlOGLuG00000002171 OGLUM06G25140 OGLUM04G07760 OGLUM05G03810 OGLUM06G21910 OGLUM12G16450 OGLUM04G10010 OGLUM05G10280 OGLUM01G01580 OGLUM07G13060 OGLUM01G49620 OGLUM04G21270 OGLUM10G10640 OGLUM03G06780
OGLUM01G08290 OGLUM05G07270 OGLUM10G13340 OGLUM04G01120 OGLUM01G46170 OGLUM03G00880 OGLUM08G20710 OGLUM04G30710 OGLUM12G00240 OGLUM02G29380 OGLUM06G05030 OGLUM05G00880 OGLUM05G13710 OGLUM05G11550 OGLUM02G15130 OGLUM01G02080 OGLUM02G09000 OGLUM06G19870 OGLUM04G12220 OGLUM09G07370 OGLUM09G02750 OGLUM07G06860 OGLUM04G24970 OGLUM07G09040 OGLUM09G17160
OGLUM10G05450 OGLUM10G06950 OGLUM05G18560 OGLUM04G08510 OGLUM02G06720 OGLUM07G00600 OGLUM01G22340 OGLUM06G21170 OGLUM03G17670 OGLUM02G29540 EPlOGLuG00000002757 OGLUM09G17940 OGLUM03G36030 OGLUM11G11850 OGLUM01G24270 OGLUM05G03700 OGLUM12G07690 OGLUM09G18320 OGLUM04G19500 EPlOGLuG00000003015 OGLUM07G04980 OGLUM11G17110 OGLUM02G08140 OGLUM10G03640 EPlOGLuG00000001161
OGLUM08G10460 OGLUM12G15360 OGLUM09G14230 OGLUM02G32090 OGLUM10G05850 OGLUM02G37000 OGLUM05G03880 OGLUM10G03220 OGLUM02G05750 OGLUM12G05780 OGLUM12G19150 OGLUM05G02870 OGLUM09G20700 OGLUM07G27270 OGLUM03G16440 OGLUM01G17830 OGLUM04G25750 OGLUM05G16430 OGLUM03G36800 OGLUM02G10170 OGLUM01G27230 OGLUM09G08150 OGLUM07G04120 OGLUM08G20430 OGLUM07G18860
OGLUM02G21190 OGLUM01G09720 OGLUM01G04030 OGLUM04G01830 OGLUM06G20310 OGLUM02G17710 OGLUM02G07860 OGLUM07G24200 EPlOGLuG00000001492 OGLUM06G10110 OGLUM03G30900 OGLUM03G05360 OGLUM06G20200 OGLUM07G07630 OGLUM02G10690 OGLUM06G15260 OGLUM03G24650 OGLUM03G25310 OGLUM09G09290 OGLUM06G17680 OGLUM11G03190 OGLUM01G13230 OGLUM01G37370 EPlOGLuG00000002497 OGLUM03G12890
OGLUM01G09920 EPlOGLuG00000000376 OGLUM02G24640 OGLUM02G02260 OGLUM01G06440 EPlOGLuG00000001913 OGLUM04G05830 OGLUM11G09360 OGLUM02G00320 OGLUM07G27280 OGLUM07G11060 OGLUM01G00300 OGLUM09G20090 OGLUM10G03610 OGLUM01G07670 OGLUM01G30040 OGLUM06G06830 OGLUM07G00210 OGLUM08G14200 OGLUM07G10000 OGLUM03G30510 OGLUM11G01130 OGLUM07G11270 OGLUM12G20170 OGLUM01G12310
OGLUM06G12490 OGLUM02G35480 OGLUM11G15060 OGLUM03G35000 OGLUM04G28030 OGLUM02G38920 OGLUM08G00850 OGLUM03G06940 OGLUM08G11490 EPlOGLuG00000002983 OGLUM01G41630 OGLUM07G17700 OGLUM05G24820 OGLUM12G00160 OGLUM02G27860 OGLUM09G17930 OGLUM08G00760 OGLUM12G12140 OGLUM07G12160 OGLUM09G16650 OGLUM07G22350 OGLUM03G23480 OGLUM08G11320 OGLUM07G13130 OGLUM08G16380
OGLUM07G13520 OGLUM03G37070 OGLUM09G06160 OGLUM08G25000 OGLUM08G07260 OGLUM02G13540 OGLUM08G21330 OGLUM03G36830 OGLUM10G17610 OGLUM11G09220 EPlOGLuG00000003468 OGLUM09G10010 OGLUM01G22600 OGLUM04G25490 OGLUM06G09180 OGLUM01G28040 OGLUM05G29750 OGLUM04G09950 OGLUM10G02380 OGLUM03G34340 OGLUM03G22760 OGLUM11G15750 OGLUM05G01350 OGLUM08G03980 OGLUM01G10670
OGLUM10G04200 OGLUM12G22080 OGLUM06G06530 OGLUM01G14060 OGLUM04G12660 OGLUM02G19960 OGLUM02G29920 OGLUM01G44210 OGLUM04G01020 OGLUM02G06310 OGLUM06G09390 OGLUM04G06380 OGLUM04G29030 OGLUM09G07710 OGLUM02G10490 OGLUM02G32830 OGLUM03G41280 OGLUM07G13040 OGLUM06G12900 OGLUM02G20540 OGLUM07G06870 EPlOGLuG00000000428 OGLUM01G16100 OGLUM01G16890 OGLUM01G46980
OGLUM05G24910 OGLUM01G31580 OGLUM01G05700 OGLUM07G12630 OGLUM12G03950 OGLUM03G02310 OGLUM07G23260 OGLUM01G11360 OGLUM08G01060 OGLUM05G13610 EPlOGLuG00000000942 OGLUM01G15810 OGLUM05G12210 OGLUM04G11420 OGLUM03G23190 EPlOGLuG00000001952 OGLUM12G19630 OGLUM01G09230 OGLUM01G27490 OGLUM01G43130 OGLUM08G24300 OGLUM01G20800 OGLUM03G26560 OGLUM02G14960 OGLUM02G05760
OGLUM03G11510 OGLUM12G06790 OGLUM06G18520 OGLUM12G15140 OGLUM08G04690 OGLUM01G22330 OGLUM06G10510 OGLUM04G02250 OGLUM08G25320 OGLUM01G10640 OGLUM01G01330 OGLUM03G32640 OGLUM05G05910 OGLUM01G45500 OGLUM09G09260 OGLUM10G04230 OGLUM01G16090 OGLUM06G29260 OGLUM11G14010 OGLUM06G14990 OGLUM11G06550 OGLUM02G11270 OGLUM07G18870 OGLUM08G03520 OGLUM02G32770
OGLUM03G38310 OGLUM02G27760 OGLUM09G14580 OGLUM08G19100 OGLUM04G05490 OGLUM02G18770 OGLUM10G02640 OGLUM06G08490 OGLUM02G18070 OGLUM05G22610 OGLUM06G06810 OGLUM02G15150 OGLUM09G05040 OGLUM04G18960 OGLUM10G00220 OGLUM06G02110 EPlOGLuG00000002448 OGLUM06G24330 OGLUM12G04640 OGLUM06G27600 OGLUM02G00700 OGLUM07G20890 OGLUM08G10720 OGLUM06G16470 OGLUM07G08160
OGLUM05G10890 OGLUM02G16210 OGLUM01G41780 OGLUM11G06750 OGLUM06G28750 OGLUM08G21450 OGLUM04G00890 EPlOGLuG00000001945 OGLUM01G26190 OGLUM09G20760 OGLUM04G02170 EPlOGLuG00000000174 OGLUM12G19170 OGLUM04G02520 OGLUM07G22790 OGLUM06G13460 OGLUM02G39260 OGLUM05G00060 OGLUM05G05350 OGLUM12G17490 OGLUM04G24880 OGLUM01G20230 OGLUM08G11540 OGLUM01G40190 OGLUM06G02430
OGLUM02G32420 OGLUM05G14980 OGLUM02G16680 OGLUM03G31520 OGLUM11G07740 OGLUM03G34410 OGLUM02G05980 EPlOGLuG00000000084 OGLUM01G46290 OGLUM09G21020 OGLUM02G11150 OGLUM06G15780 OGLUM07G00710 OGLUM02G00810 OGLUM12G17360 OGLUM12G09070 OGLUM06G20410 OGLUM10G00470 OGLUM05G12970 OGLUM12G07680 OGLUM10G07450 OGLUM07G13280 OGLUM01G11140 EPlOGLuG00000000928 OGLUM05G07030
OGLUM06G16510 OGLUM04G04120 OGLUM07G25930 OGLUM06G05780 OGLUM05G01420 OGLUM04G00600 OGLUM03G12590 OGLUM01G19600 OGLUM04G30540 OGLUM03G08680 OGLUM04G23620 OGLUM04G00950 OGLUM03G41000 OGLUM06G01640 OGLUM01G09810 OGLUM01G12580 OGLUM07G03620 OGLUM08G24660 OGLUM11G07800 OGLUM07G22880 OGLUM03G18730 OGLUM05G19200 EPlOGLuG00000003341 OGLUM03G40270 OGLUM01G30330
OGLUM06G27940 OGLUM06G16350 OGLUM02G04020 OGLUM08G11270 OGLUM11G03990 OGLUM09G08200 OGLUM04G08840 OGLUM10G07460 OGLUM07G01070 OGLUM12G15570 OGLUM02G13300 OGLUM01G49500 OGLUM03G14110 OGLUM06G24690 OGLUM12G00750 OGLUM07G13890 OGLUM03G06200 OGLUM01G31980 OGLUM04G11360 OGLUM03G32740 OGLUM11G01440 OGLUM03G35100 OGLUM12G19120 OGLUM04G06320 OGLUM11G09430
OGLUM04G14380 OGLUM04G13470 OGLUM12G21750 OGLUM10G12810 OGLUM02G17410 OGLUM11G22650 OGLUM04G17650 OGLUM01G03100 OGLUM03G07500 OGLUM04G26400 OGLUM12G19880 OGLUM01G46490 OGLUM09G11750 OGLUM06G21090 OGLUM01G04020 OGLUM08G17190 OGLUM05G27210 OGLUM11G03970 OGLUM11G21140 OGLUM10G15420 OGLUM03G19020 OGLUM07G26440 OGLUM04G01180 OGLUM11G02950 OGLUM12G18340
EPlOGLuG00000000454 OGLUM06G09980 OGLUM11G11460 OGLUM05G23730 OGLUM02G10390 OGLUM12G18440 OGLUM07G16790 OGLUM03G07720 OGLUM07G19100 OGLUM12G07980 OGLUM02G12900 OGLUM07G08240 OGLUM04G27040 OGLUM08G22410 OGLUM11G18130 OGLUM01G33420 OGLUM10G12720 OGLUM07G06880 OGLUM01G00550 EPlOGLuG00000001143 OGLUM01G19820 OGLUM02G27290 OGLUM02G10300 OGLUM04G18830 OGLUM05G17860
OGLUM02G11470 OGLUM08G25240 OGLUM08G20570 OGLUM04G20320 OGLUM07G00660 OGLUM06G22320 OGLUM02G35170 OGLUM12G09060 OGLUM04G30200 OGLUM05G23550 OGLUM04G11520 OGLUM09G11030 OGLUM11G21640 OGLUM09G19750 OGLUM05G20470 OGLUM10G19010 OGLUM02G00950 OGLUM10G15300 OGLUM11G12890 OGLUM06G18540 OGLUM12G02370 OGLUM03G40860 EPlOGLuG00000001978 EPlOGLuG00000001491 OGLUM02G02580
OGLUM09G19570 OGLUM01G12830 OGLUM11G22060 OGLUM02G25370 OGLUM02G26960 OGLUM10G13610 OGLUM11G06790 OGLUM01G18760 OGLUM07G18750 OGLUM11G04840 OGLUM08G07900 OGLUM03G02770 OGLUM12G04080 OGLUM07G23170 OGLUM07G20020 OGLUM07G18820 OGLUM11G10170 OGLUM08G16530 OGLUM05G09100 OGLUM08G18590 OGLUM06G06290 OGLUM07G01460 OGLUM10G19620 OGLUM11G16780 OGLUM05G23740
OGLUM10G07550 OGLUM06G00800 OGLUM04G27760 OGLUM07G09590 OGLUM02G27510 OGLUM09G12390 OGLUM07G11080 OGLUM03G34530 OGLUM11G03320 OGLUM11G12370 OGLUM11G01410 OGLUM08G17590 OGLUM03G32710 OGLUM05G00130 OGLUM10G11460 OGLUM06G00850 OGLUM02G33170 OGLUM08G09490 OGLUM01G19870 OGLUM10G12900 OGLUM12G10020 OGLUM05G04050 OGLUM05G25280 OGLUM02G36350 OGLUM07G17880
OGLUM03G13920 EPlOGLuG00000002157 OGLUM02G04820 OGLUM03G00220 OGLUM10G19110 OGLUM03G29770 OGLUM06G14270 OGLUM06G29770 OGLUM06G10270 OGLUM01G49670 OGLUM07G08280 OGLUM07G20370 OGLUM04G09640 OGLUM06G22340 OGLUM09G02100 OGLUM10G18480 OGLUM02G28220 OGLUM11G17780 OGLUM01G26920 OGLUM03G01070 EPlOGLuG00000002390 OGLUM08G13530 OGLUM12G12900 OGLUM04G12700 OGLUM10G03620
OGLUM03G04580 OGLUM11G11020 OGLUM02G07340 OGLUM07G17490 EPlOGLuG00000000559 OGLUM12G06410 OGLUM10G12230 OGLUM05G11800 OGLUM03G39490 OGLUM03G41300 OGLUM01G45440 EPlOGLuG00000002494 OGLUM12G18430 OGLUM11G17300 OGLUM07G22690 OGLUM07G05630 OGLUM06G09940 OGLUM01G08490 OGLUM03G15480 OGLUM10G11160 OGLUM04G01140 OGLUM01G36040 OGLUM08G07630 OGLUM10G12610 OGLUM11G20040
OGLUM04G27600 OGLUM04G12610 OGLUM08G13140 OGLUM10G15450 OGLUM01G00850 OGLUM07G02230 OGLUM01G11630 OGLUM08G22500 OGLUM02G21990 OGLUM05G04270 OGLUM04G22040 OGLUM01G07430 OGLUM01G09470 OGLUM02G15220 OGLUM05G09180 OGLUM03G23320 OGLUM05G01860 OGLUM01G04010 EPlOGLuG00000003258 OGLUM01G18360 OGLUM09G07350 OGLUM11G01680 OGLUM02G35630 OGLUM12G03750 OGLUM08G20060
OGLUM03G23100 OGLUM05G27070 OGLUM02G33830 OGLUM03G21720 OGLUM03G11260 OGLUM09G01850 OGLUM11G07700 OGLUM11G00290 OGLUM12G21850 OGLUM10G08710 OGLUM11G20270 OGLUM11G02210 OGLUM04G26040 OGLUM10G17260 OGLUM08G12380 OGLUM06G20430 OGLUM11G11070 OGLUM08G09930 OGLUM08G18820 OGLUM12G20500 OGLUM01G00630 OGLUM02G15420 OGLUM12G01720 OGLUM04G01130 OGLUM01G15020
OGLUM05G25580 OGLUM06G00040 OGLUM08G12120 OGLUM03G18270 OGLUM06G08990 OGLUM06G17950 OGLUM03G01300 OGLUM09G01110 OGLUM03G00100 OGLUM02G11870 OGLUM05G01010 OGLUM03G03760 OGLUM04G27630 OGLUM06G05790 OGLUM01G19840 OGLUM10G05400 OGLUM05G00090 OGLUM05G07850 OGLUM12G03640 OGLUM09G11250 OGLUM01G33980 OGLUM09G04220 OGLUM03G06210 OGLUM01G43550 OGLUM12G14630
OGLUM04G07560 OGLUM03G16360 OGLUM09G20860 OGLUM04G05450 OGLUM02G24180 OGLUM02G33430 OGLUM11G18380 OGLUM03G34290 OGLUM01G44360 OGLUM06G12510 OGLUM08G13060 OGLUM10G10020 OGLUM02G31060 OGLUM10G00730 EPlOGLuG00000003381 OGLUM07G16560 OGLUM02G35180 OGLUM04G25150 OGLUM06G22170 OGLUM01G33510 OGLUM09G17880 OGLUM09G06070 OGLUM10G08640 OGLUM07G13410 OGLUM06G02870
OGLUM12G15080 OGLUM02G35770 OGLUM01G42600 OGLUM12G20950 OGLUM04G24140 OGLUM05G00560 OGLUM10G03650 OGLUM12G01780 OGLUM06G25280 OGLUM03G41570 OGLUM08G23130 EPlOGLuG00000002553 OGLUM03G03600 OGLUM02G27360 OGLUM01G30910 OGLUM07G18680 OGLUM08G03610 OGLUM08G05560 OGLUM03G21830 OGLUM01G34880 OGLUM09G10450 OGLUM10G11060 OGLUM12G01680 OGLUM01G06050 OGLUM09G03100
OGLUM06G14320 OGLUM02G30010 EPlOGLuG00000000738 OGLUM01G38160 OGLUM02G15440 OGLUM03G00680 OGLUM01G22310 OGLUM09G20750 OGLUM05G01320 OGLUM03G05120 OGLUM04G10220 OGLUM02G15240 OGLUM02G34680 OGLUM04G13590 OGLUM01G27580 OGLUM05G24390 OGLUM01G04290 OGLUM01G19990 OGLUM01G02010 OGLUM07G07400 OGLUM12G14470 OGLUM08G23250 OGLUM07G22450 OGLUM12G05280 OGLUM02G36820
OGLUM07G22600 OGLUM08G17040 OGLUM02G01080 OGLUM02G38390 OGLUM02G13550 OGLUM03G37030 OGLUM03G24260 OGLUM04G17190 OGLUM09G03850 OGLUM10G14960 OGLUM11G05600 OGLUM04G08030 OGLUM05G20850 OGLUM08G18150 OGLUM07G18210 OGLUM05G24430 OGLUM01G42490 OGLUM05G04300 OGLUM04G24440 OGLUM09G14860 OGLUM03G07630 OGLUM04G26030 OGLUM11G04550 OGLUM05G10800 OGLUM05G20000
OGLUM01G09160 OGLUM02G23720 OGLUM02G12240 OGLUM07G21390 OGLUM04G24200 EPlOGLuG00000000412 OGLUM01G40930 OGLUM09G14070 OGLUM09G17590 OGLUM02G01180 OGLUM03G20530 OGLUM06G17600 OGLUM08G00200 OGLUM07G00220 OGLUM06G24920 OGLUM03G27880 OGLUM07G22750 OGLUM07G03800 OGLUM01G39390 OGLUM10G04860 OGLUM03G41550 OGLUM01G19650 OGLUM03G12500 OGLUM01G22470 OGLUM04G30590
OGLUM03G37020 OGLUM10G11350 OGLUM11G20280 OGLUM04G11640 OGLUM02G03200 OGLUM02G01100 OGLUM11G02630 OGLUM10G15120 OGLUM04G13320 OGLUM01G21110 OGLUM08G09090 OGLUM01G49780 OGLUM03G24140 OGLUM11G02400 OGLUM04G29800 OGLUM01G50200 OGLUM04G27160 OGLUM12G01430 OGLUM12G18260 OGLUM12G07460 OGLUM09G21140 OGLUM01G00290 OGLUM03G28070 OGLUM09G02740 OGLUM03G34030
OGLUM04G11700 OGLUM03G32600 OGLUM07G03600 OGLUM03G40120 EPlOGLuG00000001079 OGLUM07G22240 OGLUM03G03850 OGLUM12G08430 OGLUM11G22620 OGLUM01G04420 OGLUM11G12020 OGLUM02G10360 OGLUM03G20430 OGLUM07G06680 OGLUM02G08340 OGLUM03G08010 OGLUM03G20790 OGLUM09G19800 OGLUM07G04950 OGLUM02G31940 OGLUM04G16670 OGLUM10G05890 OGLUM08G04120 OGLUM05G21700 OGLUM07G26170
OGLUM05G22830 OGLUM02G23320 EPlOGLuG00000002025 OGLUM04G20260 OGLUM03G15250 OGLUM05G27160 OGLUM03G29070 OGLUM03G37300 OGLUM01G29640 EPlOGLuG00000000547 OGLUM01G13090 OGLUM12G14400 OGLUM05G00640 OGLUM01G49630 OGLUM12G01410 OGLUM06G27790 OGLUM01G40570 OGLUM08G04360 OGLUM01G09930 OGLUM08G01150 OGLUM11G20880 OGLUM06G17460 OGLUM08G14730 OGLUM03G10330 OGLUM07G09560
OGLUM01G20500 OGLUM01G22440 OGLUM01G07190 EPlOGLuG00000003532 OGLUM09G12420 OGLUM03G34570 OGLUM01G40020 OGLUM08G00320 OGLUM01G18130 OGLUM01G26750 OGLUM03G40810 EPlOGLuG00000002524 OGLUM06G00140 OGLUM01G08560 OGLUM11G08770 OGLUM08G10420 OGLUM11G16970 OGLUM01G22380 OGLUM06G25810 OGLUM06G24130 OGLUM07G13560 OGLUM05G26940 OGLUM10G18680 OGLUM06G15880 OGLUM03G21670
OGLUM05G09590 OGLUM12G01120 OGLUM08G23290 OGLUM08G16160 OGLUM07G20990 OGLUM10G17490 EPlOGLuG00000000073 OGLUM07G00540 OGLUM05G26440 OGLUM01G20370 OGLUM04G26520 OGLUM08G14700 OGLUM10G14080 OGLUM01G47690 OGLUM02G39410 OGLUM01G03060 OGLUM09G16670 OGLUM04G28140 OGLUM06G06960 OGLUM02G29670 EPlOGLuG00000000592 OGLUM04G26580 OGLUM12G15700 OGLUM01G12590 OGLUM05G23330
OGLUM08G06120 OGLUM02G36970 OGLUM01G00400 OGLUM05G11130 OGLUM03G07450 OGLUM06G11530 OGLUM03G32840 OGLUM04G13170 OGLUM08G20580 OGLUM01G00210 OGLUM08G19420 OGLUM04G26490 OGLUM07G03820 OGLUM06G24760 OGLUM11G02820
